IMP biosynthesis via de novo pathway in Fictibacillus macauensis ZFHKF-1

Class: Purine metabolism. Proteins placed by automatic annotation (unreviewed entries).

Sub-pathway: IMP from 5-formamido-1-(5-phospho-D-ribosyl)imidazole-4-carboxamide
Step 1 of 1: IMP cyclohydrolase (EC 3.5.4.10); phosphoribosylaminoimidazolecarboxamide formyltransferase (EC 2.1.2.3). Genes: purH (A374_13095, I8UD86)
  IMP + H2O = 5-formamido-1-(5-phospho-D-ribosyl)imidazole-4-carboxamide [RHEA:18445]
  (6R)-10-formyltetrahydrofolate + 5-amino-1-(5-phospho-beta-D-ribosyl)imidazole-4-carboxamide = 5-formamido-1-(5-phospho-D-ribosyl)imidazole-4-carboxamide + (6S)-5,6,7,8-tetrahydrofolate [RHEA:22192]

Sub-pathway: N(1)-(5-phospho-D-ribosyl)glycinamide from 5-phospho-alpha-D-ribose 1-diphosphate
Step 1 of 2: amidophosphoribosyltransferase (EC 2.4.2.14). Genes: purF (A374_13110, I8UDK7)
  5-phospho-beta-D-ribosylamine + L-glutamate + diphosphate = 5-phospho-alpha-D-ribose 1-diphosphate + L-glutamine + H2O [RHEA:14905]
Step 2 of 2: phosphoribosylamine--glycine ligase (EC 6.3.4.13). Genes: purD (A374_13090, I8AHG5)
  5-phospho-beta-D-ribosylamine + glycine + ATP = N(1)-(5-phospho-beta-D-ribosyl)glycinamide + ADP + phosphate + H(+) [RHEA:17453]

Sub-pathway: N(2)-formyl-N(1)-(5-phospho-D-ribosyl)glycinamide from N(1)-(5-phospho-D-ribosyl)glycinamide (10-formyl THF route)
Step 1 of 1: phosphoribosylglycinamide formyltransferase 1 (EC 2.1.2.2). Genes: purN (A374_13100, I8IZG6)
  N(1)-(5-phospho-beta-D-ribosyl)glycinamide + (6R)-10-formyltetrahydrofolate = N(2)-formyl-N(1)-(5-phospho-beta-D-ribosyl)glycinamide + (6S)-5,6,7,8-tetrahydrofolate + H(+) [RHEA:15053]

Sub-pathway: 5-amino-1-(5-phospho-D-ribosyl)imidazole from N(2)-formyl-N(1)-(5-phospho-D-ribosyl)glycinamide
Step 1 of 2: phosphoribosylformylglycinamidine synthase (EC 6.3.5.3). Genes: purL (A374_13115, I8AHG9), purS (A374_13125, I8IZH2)
  N(2)-formyl-N(1)-(5-phospho-beta-D-ribosyl)glycinamide + L-glutamine + ATP + H2O = 2-formamido-N(1)-(5-O-phospho-beta-D-ribosyl)acetamidine + L-glutamate + ADP + phosphate + H(+) [RHEA:17129]
Step 1 of 2: phosphoribosylformylglycinamidine synthase (EC 6.3.5.3); glutaminase (EC 3.5.1.2). Genes: purQ (A374_13120, I8UD91)
  N(2)-formyl-N(1)-(5-phospho-beta-D-ribosyl)glycinamide + L-glutamine + ATP + H2O = 2-formamido-N(1)-(5-O-phospho-beta-D-ribosyl)acetamidine + L-glutamate + ADP + phosphate + H(+) [RHEA:17129]
  L-glutamine + H2O = L-glutamate + NH4(+) [RHEA:15889]
Step 2 of 2: phosphoribosylformylglycinamidine cyclo-ligase (EC 6.3.3.1). Genes: purM (A374_13105, I8AGS7)
  2-formamido-N(1)-(5-O-phospho-beta-D-ribosyl)acetamidine + ATP = 5-amino-1-(5-phospho-beta-D-ribosyl)imidazole + ADP + phosphate + H(+) [RHEA:23032]

Sub-pathway: 5-amino-1-(5-phospho-D-ribosyl)imidazole-4-carboxylate from 5-amino-1-(5-phospho-D-ribosyl)imidazole (N5-CAIR route)
Step 1 of 2: 5-(carboxyamino)imidazole ribonucleotide synthase (EC 6.3.4.18). Genes: purK (A374_13140, I8AHH6)
  5-amino-1-(5-phospho-beta-D-ribosyl)imidazole + hydrogencarbonate + ATP = 5-carboxyamino-1-(5-phospho-D-ribosyl)imidazole + ADP + phosphate + 2 H(+) [RHEA:19317]
Step 2 of 2: 5-(carboxyamino)imidazole ribonucleotide mutase (EC 5.4.99.18). Genes: purE (A374_13145, I8UD95)
  5-carboxyamino-1-(5-phospho-D-ribosyl)imidazole + H(+) = 5-amino-1-(5-phospho-D-ribosyl)imidazole-4-carboxylate [RHEA:13193]

Sub-pathway: 5-amino-1-(5-phospho-D-ribosyl)imidazole-4-carboxamide from 5-amino-1-(5-phospho-D-ribosyl)imidazole-4-carboxylate
Step 1 of 2: phosphoribosylaminoimidazolesuccinocarboxamide synthase (EC 6.3.2.6). Genes: purC (A374_13130, I8AGT1)
  5-amino-1-(5-phospho-D-ribosyl)imidazole-4-carboxylate + L-aspartate + ATP = (2S)-2-[5-amino-1-(5-phospho-beta-D-ribosyl)imidazole-4-carboxamido]succinate + ADP + phosphate + 2 H(+) [RHEA:22628]
Step 2 of 2: adenylosuccinate lyase (EC 4.3.2.2). Genes: A374_13135 (I8UDL3)
  (2S)-2-[5-amino-1-(5-phospho-beta-D-ribosyl)imidazole-4-carboxamido]succinate = 5-amino-1-(5-phospho-beta-D-ribosyl)imidazole-4-carboxamide + fumarate [RHEA:23920]
  N(6)-(1,2-dicarboxyethyl)-AMP = fumarate + AMP [RHEA:16853]
